Acetyl-CoA biosynthesis in Arthrobacter yangruifuii

Class: Metabolic intermediate biosynthesis. Proteins placed by automatic annotation (unreviewed entries).

Sub-pathway: acetyl-CoA from acetate
Step 1 of 2: acetate kinase (EC 2.7.2.1). Genes: ackA (GD627_00365, A0A5N6MS30)
  acetate + ATP = acetyl phosphate + ADP [RHEA:11352]
Step 2 of 2: phosphate acetyltransferase (EC 2.3.1.8). Genes: GD627_00360 (A0A5N6MRQ9)
  acetyl-CoA + phosphate = acetyl phosphate + CoA [RHEA:19521]
